Base excision repair - Amycolatopsis mediterranei S699
KEGG pathway amm03410
Organism: Amycolatopsis mediterranei S699 (Prokaryotes > Bacteria > Actinomycetota > Amycolatopsis)
Genes are placed on KEGG's reference pathway by orthology. The organism may not use every step.
Class: Genetic Information Processing > Replication and repair

[Genes]
* AMES_8697: endonuclease III [K10773; EC 3.2.2.-, 4.2.99.18]
* AMES_1736: uracil-DNA glycosylase [K03648; EC 3.2.2.27]
* AMES_8571: A/G-specific adenine glycosylase [K03575; EC 3.2.2.31]
* AMES_5949: DNA-3-methyladenine glycosylase [K03652; EC 3.2.2.21]
* mutM (AMES_0127): formamidopyrimidine-DNA glycosylase [K10563; EC 3.2.2.23, 4.2.99.18]
* mutM (AMES_6906): formamidopyrimidine-DNA glycosylase [K10563; EC 3.2.2.23, 4.2.99.18]
* mutM (AMES_1785): formamidopyrimidine-DNA glycosylase [K10563; EC 3.2.2.23, 4.2.99.18]
* nei (AMES_6708): endonuclease VIII [K05522; EC 3.2.2.-, 4.2.99.18]
* nei (AMES_6183): endonuclease VIII [K05522; EC 3.2.2.-, 4.2.99.18]
* alkA (AMES_6969): DNA-3-methyladenine glycosylase II [K01247; EC 3.2.2.21]
* alkA (AMES_4858): adenosine deaminase/DNA-3-methyladenine glycosylase/8-oxoguanine DNA glycosylase [K13529; EC 3.2.2.21]
* alkA (AMES_7929): adenosine deaminase/DNA-3-methyladenine glycosylase/8-oxoguanine DNA glycosylase [K13529; EC 3.2.2.21]
* tag (AMES_1054): DNA-3-methyladenine glycosylase I [K01246; EC 3.2.2.20]
* AMES_9057: TDG/mug DNA glycosylase family protein [K03649; EC 3.2.2.28]
* dpo (AMES_5140): uracil-DNA glycosylase [K21929; EC 3.2.2.27]
* AMES_8060: uracil-DNA glycosylase [K21929; EC 3.2.2.27]
* xthA (AMES_0836): exodeoxyribonuclease III [K01142; EC 3.1.11.2]
* xthA (AMES_2748): exodeoxyribonuclease III [K01142; EC 3.1.11.2]
* nfo (AMES_9154): deoxyribonuclease IV [K01151; EC 3.1.21.2]
* polA (AMES_6050): DNA polymerase I [K02335; EC 2.7.7.7]
* ligA (AMES_3137): DNA ligase (NAD+) [K01972; EC 6.5.1.2]
* ligA (AMES_1657): DNA ligase (NAD+) [K01972; EC 6.5.1.2]
